7,8-dihydroneopterin triphosphate biosynthesis in Novosphingobium aerophilum

Class: Cofactor biosynthesis. Proteins placed by automatic annotation (unreviewed entries).

Sub-pathway: 7,8-dihydroneopterin triphosphate from GTP
Step 1 of 1: GTP cyclohydrolase I (EC 3.5.4.16). Genes: folE (H7F49_08235, A0A7X1F7A8)
  GTP + H2O = 7,8-dihydroneopterin 3'-triphosphate + formate + H(+) [RHEA:17473]
